UDP-alpha-D-xylose biosynthesis in Copsychus sechellarum

Class: Nucleotide-sugar biosynthesis. Proteins placed by automatic annotation (unreviewed entries).

Sub-pathway: UDP-alpha-D-xylose from UDP-alpha-D-glucuronate
Step 1 of 1: UDP-glucuronate decarboxylase (EC 4.1.1.35). Genes: Uxs1 (COPSEC_R01992, A0A851V873)
  UDP-alpha-D-glucuronate + H(+) = UDP-alpha-D-xylose + CO2 [RHEA:23916]
